NAD(+) biosynthesis in Runella rosea

Class: Cofactor biosynthesis. Proteins placed by automatic annotation (unreviewed entries).

Sub-pathway: iminoaspartate from L-aspartate (oxidase route)
Step 1 of 1: L-aspartate oxidase (EC 1.4.3.16). Genes: nadB (DR864_14805, A0A344TJW0)
  L-aspartate + O2 = iminosuccinate + H2O2 [RHEA:25876]

Sub-pathway: quinolinate from L-kynurenine
Step 2 of 3: kynureninase (EC 3.7.1.3). Genes: kynU (DR864_18930, A0A344TLZ0)
  3-hydroxy-L-kynurenine + H2O = 3-hydroxyanthranilate + L-alanine + H(+) [RHEA:25143]
  L-kynurenine + H2O = anthranilate + L-alanine + H(+) [RHEA:16813]

Sub-pathway: quinolinate from iminoaspartate
Step 1 of 1: quinolinate synthase (EC 2.5.1.72). Genes: nadA (DR864_07205, A0A344TFW2)
  iminosuccinate + dihydroxyacetone phosphate = quinolinate + phosphate + 2 H2O + H(+) [RHEA:25888]

Sub-pathway: nicotinate D-ribonucleotide from quinolinate
Step 1 of 1: nicotinate-nucleotide diphosphorylase (carboxylating) (EC 2.4.2.19). Genes: nadC (DR864_01840, A0A344TRU8)
  nicotinate beta-D-ribonucleotide + CO2 + diphosphate = quinolinate + 5-phospho-alpha-D-ribose 1-diphosphate + 2 H(+) [RHEA:12733]

Sub-pathway: deamido-NAD(+) from nicotinate D-ribonucleotide
Step 1 of 1: nicotinate-nucleotide adenylyltransferase (EC 2.7.7.18). Genes: nadD (DR864_21835, A0A344TNI1)
  nicotinate beta-D-ribonucleotide + ATP + H(+) = deamido-NAD(+) + diphosphate [RHEA:22860]

Sub-pathway: NAD(+) from deamido-NAD(+) (L-Gln route)
Step 1 of 1: NAD(+) synthase (glutamine-hydrolyzing) (EC 6.3.5.1). Genes: nadE (DR864_13130, A0A344TJ09)
  deamido-NAD(+) + L-glutamine + ATP + H2O = L-glutamate + AMP + diphosphate + NAD(+) + H(+) [RHEA:24384]
